Target: ATP6V0C
Organism: Homo sapiens
Evidence: text mining, prediction, high-throughput screens or automatic expansion of pathway diagrams; not curated as such by hand
Identifier: P27449
Protein name: V-type proton ATPase 16 kDa proteolipid subunit c

Text-mined or predicted regulation:
Transcription factors without a cited paper, each regulates transcription of ATP6V0C: ATF3, NFE2, USF2 [ENCODE-proximal]; CEBPA, CTCF, EGR1, ESR1, ETS1, FOS, HNF4A, MITF, STAT1 [PAZAR, DoRothEA confidence D]; SPI1 [ARACNe-GTEx, PAZAR, DoRothEA confidence D]; THAP1 [ReMap, DoRothEA confidence D]